AGORA2 Stenotrophomonas maltophilia ATCC 19867: Biotin metabolism
Organism: Stenotrophomonas maltophilia ATCC 19867
17 reactions and 9 genes.

1. 8-amino-7-oxononanoate synthase (AOXSr), EC 2.3.1.47
   L-alanine + H+ + Pimeloyl-CoA <-> 8-Amino-7-oxononanoate + CO2 + CoA  (cytosol)

2. adenosylmethionine-8-amino-7-oxononanoate transaminase (AMAOTr), EC 2.6.1.62
   8-Amino-7-oxononanoate + S-Adenosyl-L-methionine <-> S-Adenosyl-4-methylthio-2-oxobutanoate + 7,8-Diaminononanoate  (cytosol)
   Genes: 1279018.3.2850.peg

3. dethiobiotin synthase (DBTS), EC 6.3.3.3
   ATP + CO2 + 7,8-Diaminononanoate -> ADP + Dethiobiotin + 3 H+ + phosphate  (cytosol)
   Genes: 1279018.3.1255.peg

4. Biotin synthase (BTS4), EC 2.8.1.6
   S-Adenosyl-L-methionine + Dethiobiotin + Sulfur -> Biotin + 5-Deoxyadenosine + H+ + L-methionine  (cytosol)
   Genes: 1279018.3.642.peg

5. Biotin-amide amidohydrolase (BAAH)
   Biotin amide + H2O <-> Biotin + Ammonium  (cytosol)
   Genes: G370_RS0110110 or G370_RS0110110

6. biotin-carboxyl-carrier-protein:carbon-dioxide ligase (ADP-forming) (BTNCLi)
   Holocarboxylase (biotin covalent bound to Lys residue of apoC) + ATP + Bicarbonate -> ADP + Carboxybiotin-carboxyl-carrier protein + H+ + phosphate  (cytosol)
   Genes: (unknown gene and birA and accC and accB) or G370_RS0101580

7. Biotinidase (Biotin) (BTND1), EC 3.5.1.12
   Biocytin + H2O -> Biotin + L-lysine  (cytosol)
   Genes: G370_RS0110110 or G370_RS0110110

8. Malonyl-CoA methyltransferase BioC (MALCOAMT), EC 2.1.1.197
   S-Adenosyl-L-methionine + Malonyl-CoA -> S-Adenosyl-L-homocysteine + Malonyl-CoA methyl ester  (cytosol)

9. Malonyl-CoA condensation catalyzed by FabH (MALCOACD)
   H+ + Malonyl-[acyl-carrier protein] + Malonyl-CoA methyl ester -> 3-ketoglutaryl-ACP methyl ester + CO2 + CoA  (cytosol)

10. 3-ketoacyl-ACP-reductase (FabG) (3OAACPR1)
   3-ketoglutaryl-ACP methyl ester + H+ + NADPH -> 3-hydroxyglutaryl-ACP methyl ester + NADP+  (cytosol)

11. 3-hydroxyacyl-ACP-dehydratase (FabZ) (3HACPR1)
   3-hydroxyglutaryl-ACP methyl ester -> Enoylglutaryl-ACP methyl ester + H2O  (cytosol)

12. Enoyl-ACP-reductase (FabI) (EACPR1)
   Enoylglutaryl-ACP methyl ester + H+ + NADPH -> Glutaryl-ACP methyl ester + NADP+  (cytosol)

13. Glutaryl-ACP condensation catalyzed by FabB or FabF (GACPCD)
   Glutaryl-ACP methyl ester + H+ + Malonyl-[acyl-carrier protein] -> 3-ketopimeloyl-ACP methyl ester + acyl carrier protein + CO2  (cytosol)

14. 3-ketoacyl-ACP-reductase (FabG) (3OAACPR2)
   3-ketopimeloyl-ACP methyl ester + H+ + NADPH -> 3-hydroxypimeloyl-ACP methyl ester + NADP+  (cytosol)

15. 3-hydroxyacyl-ACP-dehydratase (FabZ) (3HACPR2)
   3-hydroxypimeloyl-ACP methyl ester -> Enoylpimeloyl-ACP methyl ester + H2O  (cytosol)

16. Enoyl-ACP-reductase (FabI) (EACPR2)
   Enoylpimeloyl-ACP methyl ester + H+ + NADPH -> NADP+ + Pimeloyl-ACP methyl ester  (cytosol)

17. Cleavage of ester from pimeloyl-ACP methyl ester (BioH) (PMACPME), EC 3.1.1.85
   H2O + Pimeloyl-ACP methyl ester -> H+ + methanol + Pimeloyl-ACP  (cytosol)
   Genes: 1279018.3.644_4.peg